# RNA processing > pre-mRNA splicing > spliceosome-associated non-snRNP MOS4-associated complex (MAC) > associated components > component SYF2

Organism: Quercus lobata
Source: MapMan bin assignment (PLAZA 5.0)

Genes assigned to this bin (2):
- QL11p050624
- QL11p050879

Identifier: 16.2.5.2.7
Parent bin: RNA processing > pre-mRNA splicing > spliceosome-associated non-snRNP MOS4-associated complex (MAC) > associated components
